One subsystem of pAo_NRRL_2217 (panAsp-GEM), a genome-scale metabolic model of Aspergillus oryzae: 17 reactions and 17 genes.

reaction | equation | compartment | EC | gene rule | PMID
Serine palmitoyltransferase | palmitoyl-CoA + L-serine -> CO2 + CoA + 3-dehydrosphinganine | cytoplasm | 2.3.1.50 | cluster_4943 | -
3-ketosphinganine reductase | 3-dehydrosphinganine + NADPH -> sphinganine + NADP(+) | cytoplasm | 1.1.1.102 | cluster_11628 | -
Sphinganine kinase | ATP + sphinganine -> ADP + sphinganine 1-phosphate | cytoplasm | 2.7.1.91 | cluster_857 | -
Sphingosine-1-phosphate lyase | sphinganine 1-phosphate -> hexadecanal + ethanolamine phosphate | cytoplasm | 4.1.2.27 | cluster_5484 | -
Glucose-6-phosphatase | sphinganine 1-phosphate + H2O -> phosphate + sphinganine | cytoplasm | 3.1.3.- | cluster_7466 | -
Sphingolipid hydroxylase | NADPH + oxygen + sphinganine -> phytosphingosine + NADP(+) + H2O | cytoplasm | - | cluster_10044 | -
Sphinganine kinase | ATP + phytosphingosine -> ADP + phytosphingosine 1-phosphate | cytoplasm | 2.7.1.91 | cluster_857 | -
Sphingosine-1-phosphate lyase | phytosphingosine 1-phosphate -> hexadecanal + ethanolamine phosphate | cytoplasm | 4.1.2.27 | cluster_5484 | -
Ceramide synthase | acyl CoAs + phytosphingosine -> dihydroceramides + CoA | cytoplasm | 2.3.1.24 | cluster_9626 | -
Ceramide hydroxylase | dihydroceramides + NADPH + oxygen -> phytoceramides + NADP(+) | cytoplasm | - | cluster_7943 | -
MIP2C synthase | phytoceramides + 1-phosphatidyl-1D-myo-inositols -> inositol phosphorylceramide | cytoplasm | 2.4.1.- | cluster_9711 | -
MIPC synthase | GDP-mannose + inositol phosphorylceramide -> mannose-inositol-P-ceramide | cytoplasm | 2.4.1.- | cluster_11629 or cluster_3827 | -
MIP2C synthase | mannose-inositol-P-ceramide + 1-phosphatidyl-1D-myo-inositols -> inositol-mannose-P-inositol-P-D-ceramide | cytoplasm | 2.4.1.- | cluster_9711 | -
Fatty acid desaturase | dihydroceramides -> ceramides | cytoplasm | 1.14.-.- | cluster_2735 | -
ceramide glucosyltransferase | ceramides + UDP-glucose -> glucosylceramide + UDP | cytoplasm | 2.4.1.80 | cluster_2169 | -
Sphingomyelin phosphodiesterase | H2O + ceramide phosphocholines -> ceramides + choline phosphate | cytoplasm | 3.1.4.12 | cluster_2741 or cluster_5681 or cluster_7997 | -
Arylsulfatase | H2O + galactosylceramide sulfates -> galactocyl ceremide + sulfate | cytoplasm | 3.1.6.1 | cluster_5424 | -

Subsystem: Sphingoglycolipid metabolism